D-tagatose 6-phosphate degradation in Kushneria phosphatilytica

Class: Carbohydrate metabolism. Proteins placed by automatic annotation (unreviewed entries).

Other members. Genes: FY550_02060 (A0A1S1NRJ8)
